# development > unspecified;protein > degradation > ubiquitin > ubiquitin;protein > degradation > ubiquitin;protein > synthesis > ribosomal protein > eukaryotic > 60S subunit > L40;protein

Organism: Chlamydomonas reinhardtii
Source: MapMan bin assignment (MapMan 3, JGI v5.5)

development > unspecified;protein > degradation > ubiquitin > ubiquitin;protein > degradation > ubiquitin;protein > synthesis > ribosomal protein > eukaryotic > 60S subunit > L40;protein > synthesis (1):
- CHLRE_08g382689v5 (uncharacterized protein)

Parent bin: development > unspecified;protein > degradation > ubiquitin > ubiquitin;protein > degradation > ubiquitin;protein > synthesis > ribosomal protein > eukaryotic > 60S subunit
Child terms with annotated genes: development > unspecified;protein > degradation > ubiquitin > ubiquitin;protein > degradation > ubiquitin;protein > synthesis > ribosomal protein > eukaryotic > 60S subunit > L40;protein > synthesis (1)
